Organism: Decorospora gaudefroyi. Proteins placed by automatic annotation (unreviewed entries).

Sub-pathway: (R,R)-butane-2,3-diol from pyruvate
Step 2 of 3: acetolactate decarboxylase (EC 4.1.1.5). Genes: BDW02DRAFT_257836 (A0A6A5JVB9)
  (2S)-2-acetolactate + H(+) = (R)-acetoin + CO2 [RHEA:21580]

Pathway: (R,R)-butane-2,3-diol biosynthesis (polyol metabolism) in Decorospora gaudefroyi.
